Pyridoxal 5'-phosphate biosynthesis in Kosmotoga pacifica

Class: Cofactor biosynthesis. Proteins placed by automatic annotation (unreviewed entries).

Member: pyridoxal 5'-phosphate synthase (glutamine hydrolyzing) (EC 4.3.3.6). Genes: pdxS (IX53_06270, A0A0G2ZD61)
  aldehydo-D-ribose 5-phosphate + D-glyceraldehyde 3-phosphate + L-glutamine = pyridoxal 5'-phosphate + L-glutamate + phosphate + 3 H2O + H(+) [RHEA:31507]
Member: pyridoxal 5'-phosphate synthase (glutamine hydrolyzing) (EC 4.3.3.6); glutaminase (EC 3.5.1.2). Genes: pdxT (IX53_06275, A0A0G2Z7C1)
  aldehydo-D-ribose 5-phosphate + D-glyceraldehyde 3-phosphate + L-glutamine = pyridoxal 5'-phosphate + L-glutamate + phosphate + 3 H2O + H(+) [RHEA:31507]
  L-glutamine + H2O = L-glutamate + NH4(+) [RHEA:15889]
